Organism: Raineyella antarctica. Proteins placed by automatic annotation (unreviewed entries).

Sub-pathway: S-adenosyl-L-methionine from L-methionine
Step 1 of 1: methionine adenosyltransferase (EC 2.5.1.6). Genes: metK (GA0111570_101122, A0A1G6GCY3)
  L-methionine + ATP + H2O = S-adenosyl-L-methionine + phosphate + diphosphate [RHEA:21080]

Pathway: S-adenosyl-L-methionine biosynthesis (amino-acid biosynthesis) in Raineyella antarctica.
